Nutrient uptake
Spirodela polyrhiza, MapMan bin assignment (PLAZA 5.0)

Identifier: 25
Child terms with annotated genes: Nutrient uptake > nitrogen assimilation (23); Nutrient uptake > sulfur assimilation (12); Nutrient uptake > phosphorus assimilation (16); Nutrient uptake > metal homeostasis (48)

Nutrient uptake > nitrogen assimilation (23):
- Spipo0G0097100
- Spipo13G0039300
- Spipo14G0013200
- Spipo14G0026000
- Spipo15G0020200
- Spipo15G0024300
- Spipo15G0035800
- Spipo18G0007900
- Spipo19G0006500
- Spipo19G0013900
- Spipo19G0017400
- Spipo21G0037600
- Spipo24G0027000
- Spipo26G0016900
- Spipo28G0010000
- Spipo2G0012200
- Spipo2G0059300
- Spipo2G0107300
- Spipo3G0057500
- Spipo3G0061400
- Spipo4G0011600
- Spipo8G0057400
- Spipo8G0062400

Nutrient uptake > sulfur assimilation (12):
Spipo13G0026400 Spipo13G0026700 Spipo1G0062600 Spipo24G0005500 Spipo24G0005800 Spipo2G0019200 Spipo2G0066600 Spipo2G0070600 Spipo3G0097500 Spipo7G0021800 Spipo8G0005200 Spipo9G0001800

Nutrient uptake > phosphorus assimilation (16):
Spipo0G0171700 Spipo11G0041600 Spipo11G0061900 Spipo16G0039500 Spipo16G0039800 Spipo19G0019900 Spipo19G0029900 Spipo1G0006000 Spipo1G0009300 Spipo1G0022900 Spipo1G0069100 Spipo22G0013400 Spipo26G0029900 Spipo27G0003900 Spipo3G0088200 Spipo4G0016600

Nutrient uptake > metal homeostasis (48):
- Spipo15G0001700
- Spipo24G0014600
- Spipo16G0009700
- Spipo22G0028300
- Spipo18G0015300
- Spipo23G0040700
- Spipo3G0024200
- Spipo16G0007000
- Spipo22G0040700
- Spipo23G0010100
- Spipo29G0024000
- Spipo22G0029300
- Spipo5G0047400
- Spipo0G0000800
- Spipo30G0000600
- Spipo2G0038500
- Spipo3G0044800
- Spipo13G0027100
- Spipo3G0024100
- Spipo20G0009800
- Spipo1G0047100
- Spipo0G0030200
- Spipo23G0010200
- Spipo1G0071600
- Spipo17G0016400
- Spipo0G0180100
- Spipo17G0015100
- Spipo11G0049000
- Spipo2G0107000
- Spipo0G0154500
- Spipo16G0020500
- Spipo18G0036700
- Spipo29G0027200
- Spipo13G0027200
- Spipo14G0053900
- Spipo14G0054200
- Spipo13G0036000
- Spipo1G0071700
- Spipo21G0042300
- Spipo0G0000700
- Spipo29G0027300
- Spipo0G0005900
- Spipo13G0024000
- Spipo12G0003400
- Spipo5G0047300
- Spipo16G0029700
- Spipo16G0016900
- Spipo5G0008800
